L-threonine biosynthesis in Dimorphilus gyrociliatus

Class: Amino-acid biosynthesis. Proteins placed by automatic annotation (unreviewed entries).

Member: L-serine ammonia-lyase (EC 4.3.1.17). Genes: DGYR_LOCUS2108 (A0A7I8V9X3)
  L-serine = pyruvate + NH4(+) [RHEA:19169]
